A KEGG organism pathway
Organism: Astyanax mexicanus (Mexican tetra) (Eukaryotes > Animals > Fishes > Characiformes)
Genes are placed on KEGG's reference pathway by orthology. The organism may not use every step.

Genes
- skp1 (103045526): S-phase kinase-associated protein 1 [K03094]
- csnk2b (103031926): casein kinase II subunit beta [K03115]
- max (103034487): protein max isoform X1 [K04453]
- 103037189: Max protein [K04453]
- ep300b (103032522): histone acetyltransferase p300 isoform X1 [K04498; EC 2.3.1.48]
- crebbpa (103035824): CREB-binding protein isoform X1 [K04498; EC 2.3.1.48]
- ep300a (103044365): histone acetyltransferase p300 isoform X4 [K04498; EC 2.3.1.48]
- 125780395: histone acetyltransferase p300-like [K04498; EC 2.3.1.48]
- tfdp1b (103023623): transcription factor Dp-1b [K04683]
- tfdp1a (103045951): transcription factor Dp-1a [K04683]
- 103028934: histone deacetylase 1/2 [K06067; EC 3.5.1.98]
- hdac1 (103046670): histone deacetylase 1 isoform X1 [K06067; EC 3.5.1.98]
- ube2d4 (103022237): ubiquitin-conjugating enzyme E2 D4 [K06689; EC 2.3.2.23]
- 103023842: ubiquitin-conjugating enzyme E2 D2 [K06689; EC 2.3.2.23]
- ube2d1a (103029158): ubiquitin-conjugating enzyme E2 D1a isoform X3 [K06689; EC 2.3.2.23]
- ube2d1b (103029965): ubiquitin-conjugating enzyme E2 D1b [K06689; EC 2.3.2.23]
- ube2d3 (103035280): ubiquitin-conjugating enzyme E2 D3 isoform X1 [K06689; EC 2.3.2.23]
- ube2d2 (103035351): ubiquitin-conjugating enzyme E2 D2 [K06689; EC 2.3.2.23]
- ube2d2l (103039786): ubiquitin-conjugating enzyme E2D 2 (UBC4/5 homolog, yeast), like isoform X1 [K06689; EC 2.3.2.23]
- bap1 (103034294): ubiquitin carboxyl-terminal hydrolase BAP1 isoform X3 [K08588; EC 3.4.19.12]
- yy1b (103029419): transcriptional repressor protein YY1b [K09201]
- yy1a (103039658): transcriptional repressor protein YY1a [K09201]
- e2f6 (103038827): transcription factor E2F6 [K09390]
- foxk1 (103029597): forkhead box protein K [K09404]
- foxk2a (103038399): forkhead box protein K [K09404]
- ogt.1 (103028765): protein O-GlcNAc transferase [K09667; EC 2.4.1.255]
- kdm2aa (103024695): lysine (K)-specific demethylase 2Aa isoform X1 [K10276; EC 1.14.11.27]
- kdm2ba (103034250): lysine (K)-specific demethylase 2Ba isoform X2 [K10276; EC 1.14.11.27]
- kdm2ab (103039345): lysine-specific demethylase 2A isoform X2 [K10276; EC 1.14.11.27]
- 103031263: E3 ubiquitin-protein ligase RING2-A [K10695; EC 2.3.2.27]
- rnf2 (103033289): E3 ubiquitin-protein ligase RING2 isoform X1 [K10695; EC 2.3.2.27]
- 125790079: E3 ubiquitin-protein ligase RING2-A-like [K10695; EC 2.3.2.27]
- rbbp7 (103023991): histone-binding protein RBBP7 isoform X1 [K10752]
- rbbp4 (103039809): histone-binding protein RBBP4 [K10752]
- ezh2 (103027230): histone-lysine N-methyltransferase EZH2 [K11430; EC 2.1.1.356]
- cbx4 (103031044): E3 SUMO-protein ligase CBX4 [K11452; EC 2.3.2.-]
- 103045489: E3 SUMO-protein ligase CBX4 [K11452; EC 2.3.2.-]
- 111194212: E3 SUMO-protein ligase CBX4-like [K11452; EC 2.3.2.-]
- cbx7a (103030095): chromobox protein 7 [K11454]
- cbx7b (103045301): chromobox protein 7 [K11454]
- 125794065: chromobox protein 7 [K11454]
- cbx8a (103029671): chromobox protein 8 [K11455]
- cbx8b (103044980): chromobox protein 8 [K11455]
- phc1 (103046610): polyhomeotic-like protein 1 [K11456]
- phc2b (103036390): polyhomeotic-like protein 2 [K11457]
- phc2a (103043307): polyhomeotic-like protein 2 [K11457]
- phc3b (103026735): polyhomeotic-like protein 3 [K11458]
- phc3a (103040779): polyhomeotic-like protein 3 [K11458]
- bmi1a (103025408): polycomb group RING finger protein 4 [K11459]
- bmi1b (103034194): polycomb group RING finger protein 4 [K11459]
- 103036967: polycomb protein SCMH1 [K11461]
- eed (103041188): polycomb protein EED [K11462]
- suz12b (103037652): polycomb protein SUZ12 [K11463]
- suz12a (103046942): polycomb protein SUZ12 [K11463]
- scml2 (103024085): sex comb on midleg-like protein 2 [K11465]
- 103028396: sex comb on midleg-like protein 2 [K11465]
- phf1 (103024937): PHD finger protein 1 [K11467]
- yaf2 (103021606): YY1-associated factor 2 [K11468]
- 103022337: YY1-associated factor 2 [K11468]
- rybpb (103037585): RING1 and YY1-binding protein [K11469]
- rybpa (103044866): RING1 and YY1-binding protein [K11469]
- pcgf6 (103038144): polycomb group RING finger protein 6 [K11470]
- asxl2 (103036477): additional sex combs-like protein [K11471]
- asxl1 (103039286): additional sex combs-like protein [K11471]
- jarid2a (103022365): protein Jumonji [K11478]
- jarid2b (103026528): protein Jumonji [K11478]
- aurkb (103024192): aurora kinase B [K11479; EC 2.7.11.1]
- mtf2 (103032496): metal regulatory transcription factor 2 [K11485]
- phf19 (103045561): PHD finger protein 19 [K11486]
- pcgf1 (103047474): polycomb group RING finger protein 1 [K11487]
- 103041260: polycomb group RING finger protein 3 [K11488]
- pcgf5a (103025860): polycomb group RING finger protein 5 [K11489]
- pcgf5b (103039306): polycomb group RING finger protein 5 [K11489]
- cbx3a (103046426): chromobox protein homolog 3a isoform X1 [K11586]
- cbx3b (125802456): chromobox protein 3 [K11586]
- dcaf7 (103044748): DDB1- and CUL4-associated factor 7 isoform X1 [K11805]
- usp7 (103024319): ubiquitin carboxyl-terminal hydrolase 7 isoform X1 [K11838; EC 3.4.19.12]
- usp45 (103036388): ubiquitin carboxyl-terminal hydrolase 45 [K11844; EC 3.4.19.12]
- usp16 (103045001): ubiquitin carboxyl-terminal hydrolase 16 [K11844; EC 3.4.19.12]
- tex10 (103030886): pre-rRNA-processing protein IPI1 [K14827]
- 103023146: COMPASS component SWD3 [K14963]
- wdr5 (103033424): COMPASS component SWD3 [K14963]
- hcfc1b (103044501): host cell factor 1b [K14966]
- ezh1 (103044086): histone-lysine N-methyltransferase EZH1 isoform X1 [K17451; EC 2.1.1.356]
- aebp2 (103039952): zinc finger protein AEBP2 [K17452]
- auts2b (103040710): autism susceptibility gene 2 protein [K23214]
- bcor (103028080): bcl-6 corepressor [K23215]
- 103040376: methyl-CpG-binding domain protein 5 [K23219]
- magl (103025714): MAX gene-associated protein [K23399]
- mgaa (103028567): MAX gene-associated protein [K23399]
- bcorl1 (103024640): BCL-6 corepressor-like protein 1 [K26199]
- fbrs (103028296): fibrosin-1 [K26253]
- fbrsl1 (103047404): fibrosin-1-like protein [K26254]
- lcor (103023465): ligand-dependent corepressor [K26260]
- sfmbt2 (103027533): scm-like with four MBT domains protein [K26269]
- sfmbt1 (103036664): scm-like with four MBT domains protein [K26269]
- mbd6 (103024254): methyl-CpG-binding domain protein 6 [K26585]

Name of this pathway: Polycomb repressive complex - Astyanax mexicanus (Mexican tetra)
KEGG pathway amex03083
Class: Genetic Information Processing > Chromosome
